A KEGG organism pathway
Organism: Purpureocillium takamizusanense (Eukaryotes > Fungi > Ascomycetes > Sordariomycetes)
Projected from a reference pathway through KEGG orthologs, so not all of it need apply to this organism.

Reaction sequence 1 (genes listed for only part of it)
(1) L-Tryptophan => L-Formylkynurenine. L-Tryptophan + Oxygen <=> L-Formylkynurenine (R00678, EC 1.13.11.52). Catalysed by indoleamine 2,3-dioxygenase: BNA2_1 (JDV02_001859), BNA2_2 (JDV02_005489), JDV02_006827, JDV02_008848.
(2) L-Formylkynurenine => L-Kynurenine. Reaction R01959. No gene is listed for this step.
(3) L-Kynurenine => 3-Hydroxy-L-kynurenine. L-Kynurenine + Oxygen + NADPH + H+ <=> 3-Hydroxy-L-kynurenine + NADP+ + H2O (R01960, EC 1.14.13.9). Catalysed by kynurenine 3-monooxygenase: BNA4 (JDV02_009496).
(4) 3-Hydroxy-L-kynurenine => 3-Hydroxyanthranilate. 3-Hydroxy-L-kynurenine + H2O <=> 3-Hydroxyanthranilate + L-Alanine (R02668, EC 3.7.1.3). Catalysed by kynureninase: BNA5 (JDV02_008847).
(5) 3-Hydroxyanthranilate => 2-Amino-3-carboxymuconate semialdehyde. 3-Hydroxyanthranilate + Oxygen <=> 2-Amino-3-carboxymuconate semialdehyde (R02665, EC 1.13.11.6). Catalysed by 3-hydroxyanthranilate 3,4-dioxygenase: BNA1 (JDV02_001224).
(6) 2-Amino-3-carboxymuconate semialdehyde => 2-Aminomuconate semialdehyde. Reaction R04323. No gene is listed for this step.
(7) 2-Aminomuconate semialdehyde => 2-Aminomuconate. Reaction R03889. No gene is listed for this step.

Further reactions
  5-Hydroxy-L-tryptophan => Serotonin. 5-Hydroxy-L-tryptophan <=> Serotonin + CO2 (R02701, EC 4.1.1.28). Catalysed by aromatic-L-amino-acid/L-tryptophan decarboxylase: JDV02_007916.
  L-Tryptophan => Tryptamine. L-Tryptophan <=> Tryptamine + CO2 (R00685, EC 4.1.1.105, 4.1.1.28). Catalysed by aromatic-L-amino-acid/L-tryptophan decarboxylase: JDV02_007916.
  3-Hydroxyanthranilate => Cinnavalininate. 2 3-Hydroxyanthranilate + 4 Oxygen <=> Cinnavalininate + 2 Superoxide + 2 Hydrogen peroxide + 2 H+ (R02670, EC 1.11.1.21, 1.11.1.6). Catalysed by catalase: CAT3 (JDV02_000899), CAT1 (JDV02_001041), cat1 (JDV02_009749); catalase-peroxidase: JDV02_000124.
  Indole-3-acetaldehyde => Indole-3-acetate. Indole-3-acetaldehyde + NAD+ + H2O <=> Indole-3-acetate + NADH + H+ (R02678, EC 1.2.1.3). Catalysed by aldehyde dehydrogenase (NAD+): JDV02_000098, JDV02_002801, ALD5 (JDV02_006361), ALD2_1 (JDV02_006543), ALD2_3 (JDV02_010586).
  L-Tryptophan => Indolepyruvate. L-Tryptophan + H2O + Oxygen <=> Indolepyruvate + Ammonia + Hydrogen peroxide (R00677, EC 1.4.3.2). Catalysed by L-amino-acid oxidase: JDV02_000349.
  (Indol-3-yl)acetamide => Indole-3-acetate. (Indol-3-yl)acetamide + H2O <=> Indole-3-acetate + Ammonia (R03096, EC 3.5.1.4). Catalysed by amidase: AMD2 (JDV02_002065), JDV02_002827, JDV02_002907, JDV02_003479, JDV02_004009, JDV02_004264, JDV02_004442, JDV02_004675, JDV02_007320, JDV02_008219, JDV02_010447, JDV02_010647, JDV02_010663.
  3-Indoleacetonitrile => Indole-3-acetate. 3-Indoleacetonitrile + 2 H2O <=> Indole-3-acetate + Ammonia (R03093, EC 3.5.5.1). Catalysed by nitrilase: JDV02_010469.
  L-Formylkynurenine => Formylanthranilate. L-Formylkynurenine + H2O <=> Formylanthranilate + L-Alanine (R03936, EC 3.7.1.3). Catalysed by kynureninase: BNA5.
  L-Kynurenine => Anthranilate. L-Kynurenine + H2O <=> Anthranilate + L-Alanine (R00987, EC 3.7.1.3). Catalysed by kynureninase: BNA5.
  L-Kynurenine => 4-(2-Aminophenyl)-2,4-dioxobutanoate. L-Kynurenine + 2-Oxoglutarate <=> 4-(2-Aminophenyl)-2,4-dioxobutanoate + L-Glutamate (R01956, EC 2.6.1.7). Catalysed by kynurenine aminotransferase: BNA3 (JDV02_010335).
  3-Hydroxy-L-kynurenine => 4-(2-Amino-3-hydroxyphenyl)-2,4-dioxobutanoate. 3-Hydroxy-L-kynurenine + 2-Oxoglutarate <=> 4-(2-Amino-3-hydroxyphenyl)-2,4-dioxobutanoate + L-Glutamate (R04171, EC 2.6.1.7). Catalysed by kynurenine aminotransferase: BNA3.
  3-Hydroxykynurenamine => 4,8-Dihydroxyquinoline. 3-Hydroxykynurenamine + Oxygen <=> 4,8-Dihydroxyquinoline + Ammonia + Hydrogen peroxide (R04907, EC 1.4.3.4). Catalysed by monoamine oxidase: JDV02_004677, JDV02_004802, JDV02_009142.
  2-Oxoadipate => Glutaryl-CoA. 2-Oxoadipate + CoA + NAD+ <=> Glutaryl-CoA + CO2 + NADH + H+ (R01933, EC 1.2.1.-). Catalysed by dihydrolipoyl dehydrogenase: LPD1 (JDV02_003690); 2-oxoglutarate dehydrogenase E2 component (dihydrolipoamide succinyltransferase): KGD2 (JDV02_003671), JDV02_009509.
  Glutaryl-CoA => Crotonoyl-CoA. Glutaryl-CoA + Electron-transferring flavoprotein <=> Crotonoyl-CoA + Reduced electron-transferring flavoprotein + CO2 (R02488, EC 1.3.8.6). Catalysed by glutaryl-CoA dehydrogenase: JDV02_003975.
  Crotonoyl-CoA => (S)-3-Hydroxybutanoyl-CoA. (S)-3-Hydroxybutanoyl-CoA <=> Crotonoyl-CoA + H2O (R03026, EC 4.2.1.17). Catalysed by enoyl-CoA hydratase: JDV02_000878, JDV02_003185.
  Acetoacetyl-CoA => Acetyl-CoA. 2 Acetyl-CoA <=> CoA + Acetoacetyl-CoA (R00238, EC 2.3.1.9). Catalysed by acetyl-CoA C-acetyltransferase: JDV02_007658, ERG10 (JDV02_008990).
  5-Hydroxy-L-tryptophan => 5-Hydroxy-N-formylkynurenine. 5-Hydroxy-L-tryptophan + Oxygen <=> 5-Hydroxy-N-formylkynurenine (R02702, EC 1.13.11.52). Catalysed by indoleamine 2,3-dioxygenase: BNA2_1, BNA2_2, JDV02_006827, JDV02_008848.
  5-Hydroxykynurenine => 5-Hydroxykynurenamine. 5-Hydroxykynurenamine + CO2 <=> 5-Hydroxykynurenine (R04909, EC 4.1.1.28). Catalysed by aromatic-L-amino-acid/L-tryptophan decarboxylase: JDV02_007916.
  5-Hydroxykynurenamine => 4,6-Dihydroxyquinoline. 5-Hydroxykynurenamine + H2O + Oxygen <=> 4,6-Dihydroxyquinoline + Ammonia + Hydrogen peroxide + H2O (R04908, EC 1.4.3.4). Catalysed by monoamine oxidase: JDV02_004677, JDV02_004802, JDV02_009142.
  Serotonin => 5-Hydroxyindoleacetaldehyde. Serotonin + H2O + Oxygen <=> 5-Hydroxyindoleacetaldehyde + Ammonia + Hydrogen peroxide (R02908, EC 1.4.3.4). Catalysed by monoamine oxidase: JDV02_004677, JDV02_004802, JDV02_009142.
  5-Hydroxyindoleacetaldehyde => 5-Hydroxyindoleacetate. 5-Hydroxyindoleacetaldehyde + NAD+ + H2O <=> 5-Hydroxyindoleacetate + H+ + NADH (R04903, EC 1.2.1.3). Catalysed by aldehyde dehydrogenase (NAD+): JDV02_000098, JDV02_002801, ALD5, ALD2_1, ALD2_3.
  Serotonin => Formyl-5-hydroxykynurenamine. Serotonin + Oxygen <=> Formyl-5-hydroxykynurenamine (R02909, EC 1.13.11.52). Catalysed by indoleamine 2,3-dioxygenase: BNA2_1, BNA2_2, JDV02_006827, JDV02_008848.
  Melatonin => Formyl-N-acetyl-5-methoxykynurenamine. Melatonin + Oxygen <=> Formyl-N-acetyl-5-methoxykynurenamine (R03628, EC 1.13.11.52). Catalysed by indoleamine 2,3-dioxygenase: BNA2_1, BNA2_2, JDV02_006827, JDV02_008848.
  Melatonin => 6-Hydroxymelatonin. Melatonin + [Reduced NADPH---hemoprotein reductase] + Oxygen <=> 6-Hydroxymelatonin + [Oxidized NADPH---hemoprotein reductase] + H2O (R03629, EC 1.14.14.1). Catalysed by cytochrome P450 / NADPH-cytochrome P450 reductase: JDV02_007964.
  Tryptamine => Indole-3-acetaldehyde. Tryptamine + H2O + Oxygen <=> Indole-3-acetaldehyde + Ammonia + Hydrogen peroxide (R02173, EC 1.4.3.4). Catalysed by monoamine oxidase: JDV02_004677, JDV02_004802, JDV02_009142.

Other genes on the map
  ARO8_1 (JDV02_001737): Aromatic/aminoadipate aminotransferase 1 [K00838; EC 2.6.1.57, 2.6.1.39, 2.6.1.27, 2.6.1.5]

This pathway is Tryptophan metabolism - Purpureocillium takamizusanense.
KEGG pathway ptkz00380
Class: Metabolism > Amino acid metabolism
